kma (Kluyveromyces_marxianus-GEM): Glycerophospholipid metabolism
Organism: Kluyveromyces marxianus
37 reactions and 29 genes.

1. Phosphatidylcholine 2-acylhydrolase ® (R01315_r), EC 3.1.1.4
   1-acylglycerophosphocholine + fatty acid <=> H2O + phosphatidylcholine  (endoplasmic Reticulum)
   Genes: TGL4_KLMA_10402

2. R00842 C3 (Glyceronephosphate+NADH+H+=>sn-Glycerol3-phosphate+NAD+) (00066)
   dihydroxyacetone phosphate + H+ + NADH => glycerol 3-phosphate + NAD  (cytoplasm)
   Genes: GPD1_KLMA_10179

3. R01470 C3 (sn-glycero-3-Phosphoethanolamine+H2O<=>Ethanolamine+sn-Glycerol3-phosphate) (01254)
   H2O + sn-glycero-3-Phosphoethanolamine <=> ethanolamine + glycerol 3-phosphate  (cytoplasm)
   Genes: GDE1_KLMA_50022 or PGC1_KLMA_40537

4. R01468 C3 (ATP+Ethanolamine=>ADP+Ethanolaminephosphate) (01796)
   ATP + ethanolamine => ADP + O-phosphoethanolamine  (cytoplasm)
   Genes: CKI1_KLMA_50492

5. R02038 C3 (CTP+Ethanolaminephosphate=>Diphosphate+CDP-ethanolamine) (00579)
   CTP + O-phosphoethanolamine => CDP-ethanolamine + diphosphate  (cytoplasm)
   Genes: ECT1_KLMA_40044

6. R02057 C3 (CDP-ethanolamine+1,2-Diacyl-sn-glycerol=>CMP+Phosphatidylethanolamine) (01399)
   1,2-diacyl-sn-glycerol + CDP-ethanolamine => CMP + phosphatidylethanolamine  (cytoplasm)
   Genes: CPT1_KLMA_60263

7. R02051 C3 (Phosphatidylethanolamine+H2O=>Ethanolamine+Phosphatidate) (01845)
   H2O + phosphatidylethanolamine => ethanolamine + phosphatidate  (cytoplasm)
   Genes: SPO14_KLMA_40231

8. R01799 C3 (CTP+Phosphatidate=>Diphosphate+CDP-diacylglycerol) (01193)
   CTP + phosphatidate => CDP-diacylglycerol + diphosphate  (cytoplasm)
   Genes: CDS1_KLMA_60275

9. R09944 C3 (CTP+1,2-Diacyl-sn-glycerol<=>CDP+Phosphatidate) (01797)
   1,2-diacyl-sn-glycerol + CTP <=> CDP + phosphatidate  (cytoplasm)
   Genes: DGK1_KLMA_20319

10. R02056 C3 (S-Adenosyl-L-methionine+Phosphatidylethanolamine=>S-Adenosyl-L-homocysteine+Phosphatidyl-N-methylethanolamine) (00541)
   phosphatidylethanolamine + S-adenosyl-L-methionine => phosphatidyl-N-methylethanolamine + S-adenosyl-L-homocysteine  (cytoplasm)
   Genes: CHO2_KLMA_40103 or OPI3_KLMA_30035

11. R03424 C3 (S-Adenosyl-L-methionine+Phosphatidyl-N-methylethanolamine=>S-Adenosyl-L-homocysteine+Phosphatidyl-N-dimethylethanolamine) (00932)
   phosphatidyl-N-methylethanolamine + S-adenosyl-L-methionine => phosphatidyl-N-dimethylethanolamine + S-adenosyl-L-homocysteine  (cytoplasm)
   Genes: OPI3_KLMA_30035

12. R01320 C3 (S-Adenosyl-L-methionine+Phosphatidyl-N-dimethylethanolamine=>S-Adenosyl-L-homocysteine+Phosphatidylcholine) (01021)
   phosphatidyl-N-dimethylethanolamine + S-adenosyl-L-methionine => phosphatidylcholine + S-adenosyl-L-homocysteine  (cytoplasm)
   Genes: OPI3_KLMA_30035

13. Phosphatidylcholine 2-acylhydrolase (R01315), EC 3.1.1.4
   1-acylglycerophosphocholine + fatty acid <=> H2O + phosphatidylcholine  (cytoplasm)
   Genes: TGL4_KLMA_10402

14. R01310 C3 (Phosphatidylcholine+H2O+H+=>Phosphatidate+Choline) (01840)
   H+ + H2O + phosphatidylcholine => choline + phosphatidate  (cytoplasm)
   Genes: SPO14_KLMA_40231

15. R01021 C3 (ATP+Choline=>ADP+Cholinephosphate) (00295)
   ATP + choline => ADP + choline phosphate  (cytoplasm)
   Genes: CKI1_KLMA_50492

16. R01890 C3 (CTP+Cholinephosphate=>Diphosphate+CDP-choline+H+) (00651)
   choline phosphate + CTP => CDP-choline + diphosphate + H+  (cytoplasm)
   Genes: PCT1_KLMA_60090

17. R01321 C3 (CDP-choline+1,2-Diacyl-sn-glycerol=>CMP+Phosphatidylcholine) (01418)
   1,2-diacyl-sn-glycerol + CDP-choline => CMP + phosphatidylcholine  (cytoplasm)
   Genes: CPT1_KLMA_60263

18. R04480 C3 (Phosphatidylethanolamine+CoA=>1-Acyl-sn-glycero-3-phosphoethanolamine+Acyl-CoA) (00663)
   CoA + phosphatidylethanolamine => 1-acyl-sn-glycero-3-phosphoethanolamine + acyl-CoA  (cytoplasm)
   Genes: ALE1_KLMA_40179 or TAZ1_KLMA_70286

19. R01013 C3 (Acyl-CoA+Glyceronephosphate=>CoA+Acylglyceronephosphate) (00689)
   acyl-CoA + dihydroxyacetone phosphate => acylglycerone phosphate + CoA  (cytoplasm)
   Genes: GPT2_KLMA_30247 or SCT1_KLMA_30327

20. R02756 C3 (Acylglyceronephosphate+NADPH+H+=>1-Acyl-sn-glycerol3-phosphate+NADP+) (00555)
   acylglycerone phosphate + H+ + NADPH => 1-acyl-sn-glycerol 3-phosphate + NADP(+)  (cytoplasm)
   Genes: AYR1_KLMA_60542

21. R01318 C3 (Acyl-CoA+1-Acyl-sn-glycero-3-phosphocholine=>CoA+Phosphatidylcholine+H+) (00664)
   1-acylglycerophosphocholine + acyl-CoA => CoA + H+ + phosphatidylcholine  (cytoplasm)
   Genes: ALE1_KLMA_40179 or TAZ1_KLMA_70286

22. R09034 C3 (Acyl-CoA+1-Acylglycerophosphoinositol<=>CoA+1-Phosphatidyl-D-myo-inositol) (01201)
   1-acylglycerophosphoinositol + acyl-CoA <=> 1-phosphatidyl-1D-myo-inositol + CoA  (cytoplasm)
   Genes: ALE1_KLMA_40179 or TAZ1_KLMA_70286

23. R09037 C3 (Acyl-CoA+Monolysocardiolipin<=>CoA+Cardiolipin) (01205)
   acyl-CoA + monolysocardiolipin <=> cardiolipin + CoA  (cytoplasm)
   Genes: ALE1_KLMA_40179 or TAZ1_KLMA_70286

24. R03416 C3 (1-Acyl-sn-glycero-3-phosphoethanolamine+H2O=>Fattyacid+sn-glycero-3-Phosphoethanolamine) (01422)
   1-acyl-sn-glycero-3-phosphoethanolamine + H2O => fatty acid + sn-glycero-3-Phosphoethanolamine  (cytoplasm)
   Genes: NTE1_KLMA_50177 or PLB_KLMA_10260 or SPO1_KLMA_30152

25. R00848 C3 (Glyceronephosphate+FADH2=>sn-Glycerol3-phosphate+FAD) (01063)
   dihydroxyacetone phosphate + FADH2 => FAD + glycerol 3-phosphate  (cytoplasm)
   Genes: GUT2_KLMA_30722

26. R01799 C4 (CTP+Phosphatidate=>Diphosphate+CDP-diacylglycerol) (01686)
   CTP + phosphatidate => CDP-diacylglycerol + diphosphate  (mitochondrion)
   Genes: CDS1_KLMA_60275

27. R01801 C4 (CDP-diacylglycerol+sn-Glycerol3-phosphate=>CMP+Phosphatidylglycerophosphate) (01405)
   CDP-diacylglycerol + glycerol 3-phosphate => CMP + phosphatidylglycerophosphate  (mitochondrion)
   Genes: PGS1_KLMA_10439

28. R02029 C4 (Phosphatidylglycerophosphate+H2O=>Phosphatidylglycerol+Orthophosphate) (00176)
   H2O + phosphatidylglycerophosphate => phosphate + phosphatidylglycerol  (mitochondrion)
   Genes: GEP4_KLMA_60091

29. R07390 C4 (2Phosphatidylglycerol<=>Cardiolipin+Glycerol) (01454)
   2 phosphatidylglycerol <=> cardiolipin + glycerol  (mitochondrion)
   Genes: CRD1_KLMA_60515

30. R09038 C4 (Cardiolipin+H2O<=>Monolysocardiolipin+Fattyacid) (00096)
   cardiolipin + H2O <=> fatty acid + monolysocardiolipin  (mitochondrion)
   Genes: CLD1_KLMA_30089

31. R02055 C3 (Phosphatidylserine=>Phosphatidylethanolamine+CO2) (00646), EC 4.1.1.65
   phosphatidyl-L-serine => CO2 + phosphatidylethanolamine  (cytoplasm)
   Genes: PSD1_KLMA_20751 or PSD2_KLMA_30194

32. R02055 C4 (Phosphatidylserine=>Phosphatidylethanolamine+CO2) (00647), EC 4.1.1.65
   phosphatidyl-L-serine => CO2 + phosphatidylethanolamine  (mitochondrion)
   Genes: PSD1_KLMA_20751 or PSD2_KLMA_30194

33. R02746 C3 (1-Acyl-sn-glycero-3-phosphocholine+H2O=>sn-glycero-3-Phosphocholine+Fattyacid) (01740)
   1-acylglycerophosphocholine + H2O => fatty acid + sn-glycero-3-phosphocholine  (cytoplasm)
   Genes: NTE1_KLMA_50177 or PLB_KLMA_10260 or SPO1_KLMA_30152

34. R01030 C3 (sn-glycero-3-Phosphocholine+H2O=>Choline+sn-Glycerol3-phosphate) (01382)
   H2O + sn-glycero-3-phosphocholine => choline + glycerol 3-phosphate  (cytoplasm)
   Genes: GDE1_KLMA_50022 or PGC1_KLMA_40537

35. R03417 C3 (2-Acyl-sn-glycero-3-phosphoethanolamine+H2O=>Fattyacid+sn-glycero-3-Phosphoethanolamine) (01436)
   2-acyl-sn-glycero-3-phosphoethanolamine + H2O => fatty acid + sn-glycero-3-Phosphoethanolamine  (cytoplasm)
   Genes: NTE1_KLMA_50177 or PLB_KLMA_10260 or SPO1_KLMA_30152

36. S-adenosyl-L-methionine:1,2-diacyl-sn-glycerol 3-amino-3-carboxypropyltransferase (R09072)
   1,2-diacyl-sn-glycerol + S-adenosyl-L-methionine => 5-S-methyl-5-thioadenosine + diacylglycerylhomoserine  (cytoplasm)
   Genes: KLMA_40266

37. S-adenosylmethionine:diacylglycerylhomoserine N-methyltransferase (diacylglyceryl-N,N,N-trimethylhomoserine-forming) (R09073)
   diacylglycerylhomoserine + 3 S-adenosyl-L-methionine => diacylglyceryl-N,N,N-trimethylhomoserine + 3 S-adenosyl-L-homocysteine  (cytoplasm)
   Genes: KLMA_40266

Genes: TGL4_KLMA_10402, GPD1_KLMA_10179, GUT2_KLMA_30722, GPT2_KLMA_30247, SCT1_KLMA_30327, CKI1_KLMA_50492, GDE1_KLMA_50022, PGC1_KLMA_40537, SPO14_KLMA_40231, ALE1_KLMA_40179, TAZ1_KLMA_70286, OPI3_KLMA_30035, CPT1_KLMA_60263, CDS1_KLMA_60275, PGS1_KLMA_10439, PCT1_KLMA_60090, GEP4_KLMA_60091, ECT1_KLMA_40044, PSD1_KLMA_20751, PSD2_KLMA_30194, CHO2_KLMA_40103, NTE1_KLMA_50177, PLB_KLMA_10260, SPO1_KLMA_30152, AYR1_KLMA_60542, CRD1_KLMA_60515, CLD1_KLMA_30089, KLMA_40266, DGK1_KLMA_20319